Organism: Kribbella turkmenica. Proteins placed by automatic annotation (unreviewed entries).

Member: trehalose-phosphatase (EC 3.1.3.12). Genes: otsB (E1218_11325, A0A4R4X9I7)
  alpha,alpha-trehalose 6-phosphate + H2O = alpha,alpha-trehalose + phosphate [RHEA:23420]
Other members. Genes: treZ (E1218_22740, A0A4R4WMC9)

Pathway: trehalose biosynthesis (glycan biosynthesis) in Kribbella turkmenica.
